One subsystem of AGORA2 Corynebacterium casei LMG S 19264, a genome-scale metabolic model of Corynebacterium casei LMG S 19264, version 2.01: 5 reactions and 5 genes.

- L-2-Amino-6-oxopimelate → H2O + H+ + 2,3,4,5-Tetrahydrodipicolinate in the cytosol. L-2-Amino-6-oxopimelate conversion to 2,3,4,5-Tetrahydrodipicolinate (spontaneous), no gene assigned.
- H2O + Succinyl-CoA + 2,3,4,5-Tetrahydrodipicolinate → CoA + N-Succinyl-2-L-amino-6-oxoheptanedioate in the cytosol. tetrahydrodipicolinate succinylase (EC 2.3.1.117), encoded by CCASEI_RS09030.
- H2O + N-Succinyl-LL-2,6-diaminoheptanedioate → LL-2,6-Diaminoheptanedioate + Succinate in the cytosol. succinyl-diaminopimelate desuccinylase (EC 3.5.1.18), encoded by CCASEI_RS09020.
- LL-2,6-Diaminoheptanedioate ⇌ meso-2,6-Diaminoheptanedioate in the cytosol. diaminopimelate epimerase (EC 5.1.1.7), encoded by CCASEI_RS06350.
- meso-2,6-Diaminoheptanedioate + H+ → CO2 + L-lysine in the cytosol. diaminopimelate decarboxylase (EC 4.1.1.20), encoded by CCASEI_RS14640 or CCASEI_RS08755.

Subsystem: Lysine metabolism